peptido-conjugates in tissue regeneration biosynthesis in Minicystis rosea
Subsystem of Minicystis-rosea (paromita98/RECONSTRUCTION-OF-GENOME-SCALE-METABOLIC-MODEL), a genome-scale metabolic model of Minicystis rosea. It holds 12 reactions and 3 genes.

- H2O + GSH → L-Glutamate + Cys-Gly in the cytosol. glutathione gamma-glutamylaminopeptidase (EC 3.4.19.13), encoded by NZ_CP016211_1_10202121_10200640 or NZ_CP016211_1_12851418_12849808 or NZ_CP016211_1_9899325_9900653.
- H2O + Leukotriene C4 ⇌ L-Glutamate + LTD4 in the cytosol. leukotriene-C4 hydrolase (EC 2.3.2.2), encoded by NZ_CP016211_1_10202121_10200640 or NZ_CP016211_1_12851418_12849808 or NZ_CP016211_1_9899325_9900653.
- L-Glutamate + L-3-Cyanoalanine ⇌ H2O + gamma-Glutamyl-beta-cyanoalanine in the cytosol. (5-Glutamyl)-peptide:amino-acid 5-glutamyltransferase (EC 2.3.2.2), encoded by NZ_CP016211_1_10202121_10200640 or NZ_CP016211_1_12851418_12849808 or NZ_CP016211_1_9899325_9900653.
- H+ + L-Glutamate + L-3-Cyanoalanine → CO2 + H2O + gamma-Glutamyl-3-aminopropiononitrile in the cytosol. gamma-glutamyltranspeptidase family protein (EC 2.3.2.2), encoded by NZ_CP016211_1_10202121_10200640 or NZ_CP016211_1_12851418_12849808 or NZ_CP016211_1_9899325_9900653.
- L-Glutamate + 3-Aminopropiononitrile ⇌ H2O + gamma-Glutamyl-3-aminopropiononitrile in the cytosol. gamma-Glutamyl-beta-aminopropiononitrile amidohydrolase (EC 2.3.2.2), encoded by NZ_CP016211_1_10202121_10200640 or NZ_CP016211_1_12851418_12849808 or NZ_CP016211_1_9899325_9900653.
- Leukotriene C4 + Amino acid ⇌ LTD4 + 5-L-Glutamyl amino acid in the cytosol. (5-Glutamyl)-peptide:amino-acid 5-glutamyltransferase (EC 2.3.2.2), encoded by NZ_CP016211_1_10202121_10200640 or NZ_CP016211_1_12851418_12849808 or NZ_CP016211_1_9899325_9900653.
- H+ + (5-L-Glutamyl)-peptide + Amino acid ⇌ Peptide + 5-L-Glutamyl amino acid in the cytosol. (5-L-glutamyl)-peptide:amino-acid 5-glutamyltransferase (EC 2.3.2.2), encoded by NZ_CP016211_1_10202121_10200640 or NZ_CP016211_1_12851418_12849808 or NZ_CP016211_1_9899325_9900653.
- H+ + Taurine + (5-L-Glutamyl)-peptide ⇌ 5-Glutamyl-taurine + Peptide in the cytosol. (5-L-glutamyl)-peptide:taurine 5-glutamyltransferase (EC 2.3.2.2), encoded by NZ_CP016211_1_10202121_10200640 or NZ_CP016211_1_12851418_12849808 or NZ_CP016211_1_9899325_9900653.
- H+ + (5-L-Glutamyl)-peptide + Se-Methylselenocysteine ⇌ Peptide + 5-L-Glutamyl-Se-methylselenocysteine in the cytosol. (5-L-glutamyl)-peptide:Se-Methylselenocysteine 5-glutamyltransferase (EC 2.3.2.2), encoded by NZ_CP016211_1_10202121_10200640 or NZ_CP016211_1_12851418_12849808 or NZ_CP016211_1_9899325_9900653.
- GSH + L-Amino acid ⇌ Cys-Gly + (5-L-Glutamyl)-L-amino acid in the cytosol. glutathione:L-amino-acid 5-glutamyltransferase (EC 2.3.2.2), encoded by NZ_CP016211_1_10202121_10200640 or NZ_CP016211_1_12851418_12849808 or NZ_CP016211_1_9899325_9900653.
- H2O + R-S-Glutathione → L-Glutamate + R-S-Alanylglycine in the cytosol. gamma-glutamyltranspeptidase family protein (EC 2.3.2.2), encoded by NZ_CP016211_1_10202121_10200640 or NZ_CP016211_1_12851418_12849808 or NZ_CP016211_1_9899325_9900653.
- H+ + H2O + R-S-Glutathione → L-Glutamate + R-S-Cysteinylglycine in the cytosol. (5-Glutamyl)-peptide:amino-acid 5-glutamyltransferase (EC 2.3.2.2), encoded by NZ_CP016211_1_10202121_10200640 or NZ_CP016211_1_12851418_12849808 or NZ_CP016211_1_9899325_9900653.

Genes: NZ_CP016211_1_10202121_10200640, NZ_CP016211_1_12851418_12849808, NZ_CP016211_1_9899325_9900653